Organism: Dokdonella immobilis. Proteins placed by automatic annotation (unreviewed entries).

Sub-pathway: acetoacetate and fumarate from L-phenylalanine
Step 1 of 6: phenylalanine 4-monooxygenase (EC 1.14.16.1). Genes: SAMN05216289_11883 (A0A1I4YN77)
  (6R)-L-erythro-5,6,7,8-tetrahydrobiopterin + L-phenylalanine + O2 = (4aS,6R)-4a-hydroxy-L-erythro-5,6,7,8-tetrahydrobiopterin + L-tyrosine [RHEA:20273]
Step 4 of 6: homogentisate 1,2-dioxygenase (EC 1.13.11.5). Genes: hmgA (SAMN05216289_10445, A0A1I4W8E9)
  homogentisate + O2 = 4-maleylacetoacetate + H(+) [RHEA:15449]

Pathway: L-phenylalanine degradation (amino-acid degradation) in Dokdonella immobilis.
